Organism: Donghicola eburneus. Proteins placed by automatic annotation (unreviewed entries).

Member: tRNA (guanine(46)-N(7))-methyltransferase (EC 2.1.1.33). Genes: trmB (KARMA_1198, A0A1M4MWT4)
  guanosine(46) in tRNA + S-adenosyl-L-methionine = N(7)-methylguanosine(46) in tRNA + S-adenosyl-L-homocysteine [RHEA:42708]

Pathway: N(7)-methylguanine-tRNA biosynthesis (trna modification) in Donghicola eburneus.
